Target: Foxp4
Organism: Rattus norvegicus (translated from human by orthology)
Identifier: A0A0G2JXI7

Regulation collected from pathway and interaction resources:
Myc (Myc proto-oncogene protein) inhibits Foxp4 [SPIKE; PMID 17093053]
Foxp3 regulates transcription of Foxp4 [HTRIdb; PMID 20554955]
Binding partners, no direction known: Foxp1 [HPRD, IntAct, SPIKE; PMID 14701752, 25027557]; Foxp2 [HINT, HPRD, IntAct; PMID 19907493, 25027557, 33961781, 14701752]